A KEGG organism pathway
Organism: Bacteroides salyersiae (Prokaryotes > Bacteria > Bacteroidota > Bacteroides)
Derived from the reference map by orthology, which does not show that the pathway is active here.

## Reaction sequence 1 (genes listed for only part of it)
1) Acetyl-CoA + Oxaloacetate <=> Citrate. Citrate + CoA <=> Acetyl-CoA + H2O + Oxaloacetate (R00351, EC 2.3.3.1, 2.3.3.5). Catalysed by citrate synthase: K6V25_20720.
2) Citrate <=> cis-Aconitate. Citrate <=> cis-Aconitate + H2O (R01325, EC 4.2.1.3). Catalysed by aconitate hydratase: K6V25_20730.
3) cis-Aconitate <=> Isocitrate. Isocitrate <=> cis-Aconitate + H2O (R01900, EC 4.2.1.3). Catalysed by aconitate hydratase: K6V25_20730.
4) Isocitrate => Glyoxylate. Reaction R00479. No gene is listed for this step.
5) Acetyl-CoA + Glyoxylate => (S)-Malate. Reaction R00472 or R00473 then R10612. No gene is listed for this step.
6) (S)-Malate <=> Oxaloacetate. (S)-Malate + NAD+ <=> Oxaloacetate + NADH + H+ (R00342, EC 1.1.1.37). Catalysed by malate dehydrogenase: mdh (K6V25_00830), K6V25_06745.

## Reaction sequence 2
1) Propanoyl-CoA => (S)-Methylmalonyl-CoA. ATP + Propanoyl-CoA + HCO3- <=> ADP + Orthophosphate + (S)-Methylmalonyl-CoA (R01859, EC 6.4.1.3). Catalysed by propionyl-CoA carboxylase beta subunit: K6V25_20240.
2) (S)-Methylmalonyl-CoA => (R)-Methylmalonyl-CoA. (R)-Methylmalonyl-CoA <=> (S)-Methylmalonyl-CoA (R02765, EC 5.1.99.1). Catalysed by methylmalonyl-CoA/ethylmalonyl-CoA epimerase: mce (K6V25_19430).
3) (R)-Methylmalonyl-CoA <=> Succinyl-CoA (R00833, EC 5.4.99.2). Catalysed by methylmalonyl-CoA mutase: scpA (K6V25_20840), mutA (K6V25_20845).

## Further reactions
- (2S)-Ethylmalonyl-CoA <=> (2R)-Ethylmalonyl-CoA (R09979, EC 5.1.99.1). Catalysed by methylmalonyl-CoA/ethylmalonyl-CoA epimerase: mce.
- 2-Phosphoglycolate => Glycolate. 2-Phosphoglycolate + H2O <=> Glycolate + Orthophosphate (R01334, EC 3.1.3.18). Catalysed by phosphoglycolate phosphatase: K6V25_07285, K6V25_08610, K6V25_09220, K6V25_16990.
- Hydrogen peroxide => Oxygen. 2 Hydrogen peroxide <=> Oxygen + 2 H2O (R00009, EC 1.11.1.6). Catalysed by catalase: K6V25_10930.
- Glycine => L-Serine. 5,10-Methylenetetrahydrofolate + Glycine + H2O <=> Tetrahydrofolate + L-Serine (R00945, EC 2.1.2.1). Catalysed by glycine hydroxymethyltransferase: K6V25_14785.
- Hydroxypyruvate => D-Glycerate. D-Glycerate + NAD+ <=> Hydroxypyruvate + NADH + H+ (R01388, EC 1.1.1.29). Catalysed by glycerate dehydrogenase: K6V25_14255.
- Glycine => Ammonia. Glycine + Tetrahydrofolate + NAD+ <=> 5,10-Methylenetetrahydrofolate + Ammonia + CO2 + NADH + H+ (R01221, EC 1.4.1.27). Catalysed by glycine cleavage system P protein (glycine dehydrogenase): gcvP (K6V25_14600); dihydrolipoyl dehydrogenase: lpdA (K6V25_04080); glycine cleavage system T protein (aminomethyltransferase): gcvT (K6V25_10730); glycine cleavage system H protein: gcvH (K6V25_02750).
- Glycolate <=> Glyoxylate. Glycolate + NAD+ <=> Glyoxylate + NADH + H+ (R00717, EC 1.1.1.29). Catalysed by glycerate dehydrogenase: K6V25_14255.
- L-Glutamate => L-Glutamine. ATP + L-Glutamate + Ammonia <=> ADP + Orthophosphate + L-Glutamine (R00253, EC 6.3.1.2). Catalysed by glutamine synthetase: K6V25_09370, K6V25_12765, K6V25_14985.
- D-Glycerate => 2-Phospho-D-glycerate. D-Glycerate + ATP <=> 2-Phospho-D-glycerate + ADP (R08572, EC 2.7.1.165). Catalysed by glycerate 2-kinase: K6V25_11265.
- Acetate => Acetyl-CoA. ATP + Acetate + CoA <=> AMP + Diphosphate + Acetyl-CoA (R00235, EC 6.2.1.1). Catalysed by acetyl-CoA synthetase: K6V25_06460.
- 4-Hydroxy-2-oxoglutarate <=> Pyruvate + Glyoxylate (R00470, EC 4.1.3.42). Catalysed by 2-dehydro-3-deoxyphosphogluconate aldolase / (4S)-4-hydroxy-2-oxoglutarate aldolase: K6V25_12965.
- N-Formylderivatives => Formate. 10-Formyltetrahydrofolate + H2O <=> Formate + Tetrahydrofolate (R00944, EC 3.5.1.10). Catalysed by formyltetrahydrofolate deformylase: purU (K6V25_17660).
- Ethylene glycol <=> Glycolaldehyde. Ethylene glycol + NAD+ <=> Glycolaldehyde + NADH + H+ (R01781, EC 1.1.1.77). Catalysed by lactaldehyde reductase: fucO (K6V25_05175).

## Compounds on the reference map, across all species
Oxygen; CO2; Ammonia; Pyruvate; Acetyl-CoA; L-Glutamate; 2-Oxoglutarate; Hydrogen peroxide; Acetate; Oxaloacetate; Glycine; Succinate; Glyoxylate; L-Aspartate; Formate; L-Glutamine; L-Serine; Succinyl-CoA; Propanoyl-CoA; Glycerone phosphate; Butanoyl-CoA; (S)-Malate; Citrate; Glycolate; Hydroxypyruvate; 3-Phospho-D-glycerate; Oxalate; D-Glycerate; Glycolaldehyde; Isocitrate; Oxalyl-CoA; Acetoacetyl-CoA; cis-Aconitate; meso-Tartaric acid; 2-Phospho-D-glycerate; (S)-Methylmalonyl-CoA; Formyl-CoA; Crotonoyl-CoA; Pentanoyl-CoA; (R,R)-Tartaric acid; Dihydroxyfumarate; 2-Phosphoglycolate; 4-Hydroxy-2-oxoglutarate; 2-Hydroxy-3-oxopropanoate; D-Ribulose 1,5-bisphosphate; (R)-Methylmalonyl-CoA; Ethylene glycol; Mesaconate; 3-Ethylmalate; 3-Oxalomalate; 3-Propylmalate; Formyl phosphate; 2-Hydroxy-3-oxoadipate; 2-Hydroxy-3-oxosuccinate; trans-2,3-Epoxysuccinate; (R)-3-Hydroxybutanoyl-CoA; L-threo-3-Methylaspartate; L-Malyl-CoA; Iminoaspartate; L-erythro-3-Methylmalyl-CoA; 2-Methylfumaryl-CoA; N-Formylderivatives; (2S)-Ethylmalonyl-CoA; (2S)-Methylsuccinyl-CoA; D-erythro-3-Hydroxyaspartate; (2R)-Ethylmalonyl-CoA; D-Ribulose 1-phosphate

Name of this pathway: Glyoxylate and dicarboxylate metabolism - Bacteroides salyersiae
KEGG pathway bsal00630
Class: Metabolism > Carbohydrate metabolism

## Modules complete in this genome
- Glycine cleavage system (M00621)

## Related pathways
- Glycolysis / Gluconeogenesis; Citrate cycle (TCA cycle); Pentose phosphate pathway; Ascorbate and aldarate metabolism; Purine metabolism; Alanine, aspartate and glutamate metabolism; Glycine, serine and threonine metabolism; Cysteine and methionine metabolism; Pyruvate metabolism; Carbon fixation by Calvin cycle; Vitamin B6 metabolism; Nitrogen metabolism
